Organism: Metarhizium anisopliae BRIP 53293. Proteins placed by automatic annotation (unreviewed entries).

Other members. Genes: H634G_08301 (A0A0D9NUY5), H634G_03186 (A0A0D9P6Y7)

Pathway: glycerol degradation via glycerol kinase pathway (polyol metabolism) in Metarhizium anisopliae BRIP 53293.
